One subsystem of Gut microbiome atlas model msp_1146, a genome-scale metabolic model of unclassified Clostridiales 1 (metagenomic species pangenome msp_1146): 5 reactions.
The model file names no subsystems; reactions are grouped by the subsystem or pathway that their identifiers have in BiGG, VMH, KEGG or MetaCyc, so a group may be only a fragment of its pathway.

- 2-Oxoglutarate + L-Leucine ⇌ L-Glutamate + 4MOP in the cytosol. L-Leucine:2-oxoglutarate aminotransferase (EC 2.6.1.42, 2.6.1.6, 2.6.1.67), no gene assigned.
- 2-Oxoglutarate + L-Valine ⇌ L-Glutamate + 3-Methyl-2-oxobutanoate in the cytosol. L-Valine:2-oxoglutarate aminotransferase (EC 2.6.1.42, 2.6.1.6), no gene assigned.
- 2-Oxoglutarate + L-Isoleucine ⇌ L-Glutamate + 3MOP in the cytosol. L-Isoleucine:2-oxoglutarate aminotransferase (EC 2.6.1.42), no gene assigned.
- ATP + Propionyl-CoA + H2CO3 → ADP + Phosphate + H+ + D-methylmalonyl-CoA in the cytosol. Propanoyl-CoA:carbon-dioxide ligase (ADP-forming) (EC 6.4.1.3), no gene assigned.
- L-methylmalonyl-CoA ⇌ D-methylmalonyl-CoA in the cytosol. (R)-2-Methyl-3-oxopropanoyl-CoA 2-epimerase (EC 5.1.99.1), no gene assigned.

Subsystem: Valine, leucine and isoleucine degradation